EMBL GEMs Microbacterium yannicii PS01: Glyoxylate and dicarboxylate metabolism
Organism: Microbacterium yannicii PS01
3 reactions and 3 genes.
The model file names no subsystems; reactions are grouped by the subsystem or pathway that their identifiers have in BiGG, VMH, KEGG or MetaCyc, so a group may be only a fragment of its pathway.

reaction | equation | compartment | EC | gene rule | PMID
GLYCTO1: Glycolate oxidase | Glycolate + O2 -> Glyoxylate + Hydrogen peroxide | cytosol | 1.1.3.15 | WP_019181891.1 | -
GLXO1: Glyoxylate oxidase | Glyoxylate + H2O + NAD+ -> 2 H+ + NADH + Oxalate | cytosol | - | WP_019182161.1 | -
GLYO1: Glycine oxidase | Glycine + H2O + O2 -> Glyoxylate + Hydrogen peroxide + Ammonium | cytosol | 1.4.3.19, 1.4.3.3 | WP_019182149.1 | -

Genes: WP_019182161.1, WP_019181891.1, WP_019182149.1